Pyridoxal 5'-phosphate salvage in Stieleria marina

Class: Cofactor metabolism. Proteins placed by automatic annotation (unreviewed entries).

Sub-pathway: pyridoxal 5'-phosphate from pyridoxine 5'-phosphate
Step 1 of 1: pyridoxal 5'-phosphate synthase (EC 1.4.3.5). Genes: pdxH (K239x_06780, A0A517NNN2)
  pyridoxine 5'-phosphate + O2 = pyridoxal 5'-phosphate + H2O2 [RHEA:15149]
  pyridoxamine 5'-phosphate + O2 + H2O = pyridoxal 5'-phosphate + H2O2 + NH4(+) [RHEA:15817]
